Organism: Actinidia chinensis
Source: MapMan bin assignment (PLAZA 5.0)

Genes assigned to this bin (1):
- Actinidia01745

MapMan bin: Lipid metabolism > glycerolipid biosynthesis > phosphatidylcholine > phosphatidylcholine:diacylglycerol cholinephosphotransferase (PDCT)
Identifier: 5.2.5.7
Parent bin: Lipid metabolism > glycerolipid biosynthesis > phosphatidylcholine
